Type IV secretion system in Petrocella atlantisensis

Genome GCF_900538275.1 (Clostridia); 3 of 18 orthologous groups present.

- VirB4, Type IV secretion system ATPase VirB4 (COG3451): PATL70BA_RS06515 (WP_125136617.1, 609 aa), PATL70BA_RS15485 (WP_125138230.1, 817 aa)
- VirD4, Type IV secretion/DNA transfer system ATPase VirD4/TraG/TraD (COG3505): PATL70BA_RS06650 (WP_125136643.1, 631 aa), PATL70BA_RS15465 (WP_125138226.1, 600 aa)
- TraF, Type IV secretion/DNA transfer system protease TraF (COG4959): PATL70BA_RS13670 (WP_125137891.1, 197 aa)
Not found in this genome: VirB1 (COG6031), VirB2 (COG3838), VirB3 (COG3702), VirB5 (COG6032), VirB6 (COG3704), VirB7 (COG6033), VirB8 (COG3736), VirB9 (COG3504), VirB10 (COG2948), VirB11 (COG0630), VirD2 (COG3843), VirJ (COG3946), TrbD (COG5268), TrbF (COG3701), TrbL (COG3846)
